Organism: Spirodela polyrhiza
Source: MapMan bin assignment (PLAZA 5.0)

Component PEAPOD (1):
Spipo0G0112600

Component (1):
Spipo27G0021500

MapMan bin: RNA biosynthesis > transcriptional regulation > transcriptional repression > PPD-KIX repressor complex
Identifier: 15.5.51.7
Parent bin: RNA biosynthesis > transcriptional regulation > transcriptional repression
Child terms with annotated genes: RNA biosynthesis > transcriptional regulation > transcriptional repression > PPD-KIX repressor complex > component PEAPOD (1); RNA biosynthesis > transcriptional regulation > transcriptional repression > PPD-KIX repressor complex > component KIX (1)
